One subsystem of EMBL GEMs Corynebacterium vitaeruminis DSM 20294, a genome-scale metabolic model of Corynebacterium vitaeruminis DSM 20294: 7 reactions and 7 genes.
The model file names no subsystems; reactions are grouped by the subsystem or pathway that their identifiers have in BiGG, VMH, KEGG or MetaCyc, so a group may be only a fragment of its pathway.

1. Alanine racemase, EC 5.1.1.1
   L-Alanine <=> D-Alanine  (cytosol)
   Genes: WP_025251961.1

2. L-asparaginase, EC 3.5.1.38
   L-Asparagine + H2O => L-Aspartate + Ammonium  (periplasm)

3. L-asparaginase, EC 3.5.1.38
   L-Asparagine + H2O => L-Aspartate + Ammonium  (cytosol)
   Genes: WP_025253179.1

4. Asparagine synthase (glutamine-hydrolysing), EC 6.3.5.4
   L-Aspartate + ATP + L-Glutamine + H2O => AMP + L-Asparagine + L-Glutamate + H+ + Diphosphate  (cytosol)
   Genes: WP_025253225.1

5. Aspartate transaminase, EC 2.6.1.1
   2-Oxoglutarate + L-Aspartate <=> L-Glutamate + Oxaloacetate  (cytosol)
   Genes: WP_025253562.1 or WP_081751663.1

6. L-aspartate oxidase, EC 1.4.3.2
   L-Aspartate + H2O + O2 => Hydrogen peroxide + Ammonium + Oxaloacetate  (cytosol)
   Genes: WP_025252661.1

7. L-aspartase, EC 4.3.1.1
   L-Aspartate => Fumarate + Ammonium  (cytosol)
   Genes: WP_025252825.1

Genes: WP_025251961.1, WP_025253179.1, WP_025253225.1, WP_025252661.1, WP_025252825.1, WP_025253562.1, WP_081751663.1

Subsystem: Alanine and Aspartate Metabolism